Mycoplasmopsis bovis Mb239
==========================

Carbohydrate-active enzymes of this genome, by CAZy family (locus or protein name [GenBank protein]).
Taxonomy ID: 28903
Lineage: cellular organisms; Bacteria; Bacillati; Mycoplasmatota; Mycoplasmoidales; Metamycoplasmataceae; Mycoplasmopsis
GlycosylTransferases (GT) in 4 proteins

GT2 (4): HYE47_01785 [WMX52927.1]; HYE47_00295 [WMX52601.1]; HYE47_01485 (fragment) [WMX52972.1]; HYE47_01490 (fragment) [WMX52970.1]